Guanine degradation in Methylobacterium radiodurans

Class: Purine metabolism. Proteins placed by automatic annotation (unreviewed entries).

Sub-pathway: xanthine from guanine
Step 1 of 1: guanine deaminase (EC 3.5.4.3). Genes: guaD (DK427_21990, A0A2U8VZC6)
  guanine + H2O + H(+) = xanthine + NH4(+) [RHEA:14665]
